7,8-dihydroneopterin triphosphate biosynthesis in Pelagivirga sediminicola

Class: Cofactor biosynthesis. Proteins placed by automatic annotation (unreviewed entries).

Sub-pathway: 7,8-dihydroneopterin triphosphate from GTP
Step 1 of 1: GTP cyclohydrolase I (EC 3.5.4.16). Genes: folE2 (DC366_09880, A0A2T7G6E4)
  GTP + H2O = 7,8-dihydroneopterin 3'-triphosphate + formate + H(+) [RHEA:17473]
